Isopentenyl diphosphate biosynthesis via mevalonate pathway in Opisthorchis felineus

Class: Isoprenoid biosynthesis. Proteins placed by automatic annotation (unreviewed entries).

Sub-pathway: isopentenyl diphosphate from (R)-mevalonate
Step 1 of 3: mevalonate kinase (EC 2.7.1.36). Genes: CRM22_010549 (A0A4S2L385)
  (R)-mevalonate + ATP = (R)-5-phosphomevalonate + ADP + H(+) [RHEA:17065]

Not placed at a step:
Other members. Genes: CRM22_010931 (A0A4S2KMT8)
